Methionine biosynthesis in Chitiniphilus CD1

Genome GCF_025642115.1 (Betaproteobacteria); 8 of 10 orthologous groups present.

- ThrA, Homoserine dehydrogenase (COG0460; EC 1.1.1.3): N8I74_RS07185 (WP_263126201.1, 439 aa)
  (1) L-homoserine + NAD(+) = L-aspartate 4-semialdehyde + NADH + H(+). (2) L-homoserine + NADP(+) = L-aspartate 4-semialdehyde + NADPH + H(+)
- MetC, Cystathionine gamma-synthase (COG0626; EC 2.5.1.48): N8I74_RS10465 (WP_263122988.1, 392 aa)
  O-succinyl-L-homoserine + L-cysteine = L,L-cystathionine + succinate + H(+)
- MET2, Homoserine O-acetyltransferase (COG2021; EC 2.3.1.31): N8I74_RS00690 (WP_263124978.1, 379 aa)
  L-homoserine + acetyl-CoA = O-acetyl-L-homoserine + CoA
- MET17, O-acetylhomoserine sulfhydrylase (COG2873; EC 2.5.1.49): N8I74_RS01370 (WP_263125126.1, 421 aa)
  O-acetyl-L-homoserine + methanethiol = L-methionine + acetate + H(+)
- MetE, Methionine synthase II (cobalamin-independent) (COG0620; EC 2.1.1.14): N8I74_RS07920 (WP_263126348.1, 764 aa), N8I74_RS17570 (WP_263124481.1, 782 aa)
  5-methyltetrahydropteroyltri-L-glutamate + L-homocysteine = tetrahydropteroyltri-L-glutamate + L-methionine
- MetH1, Methionine synthase I (cobalamin-dependent), methyltransferase domain (COG0646; EC 2.1.1.13): N8I74_RS17365 (WP_263124432.1, 1248 aa)
  (6S)-5-methyl-5,6,7,8-tetrahydrofolate + L-homocysteine = (6S)-5,6,7,8-tetrahydrofolate + L-methionine
- MetH2, Methionine synthase I, cobalamin-binding domain (COG1410; EC 2.1.1.13): N8I74_RS17365 (WP_263124432.1, 1248 aa)
  (6S)-5-methyl-5,6,7,8-tetrahydrofolate + L-homocysteine = (6S)-5,6,7,8-tetrahydrofolate + L-methionine
- MetK, S-adenosylmethionine synthetase (COG0192; EC 2.5.1.6): N8I74_RS18595 (WP_263124704.1, 388 aa)
  L-methionine + ATP + H2O = S-adenosyl-L-methionine + phosphate + diphosphate
Not found in this genome: MetA (COG1897), MetK2 (COG1812)
